Organism: Mollisia scopiformis. Proteins placed by automatic annotation (unreviewed entries).

Sub-pathway: protein N(6)-(lipoyl)lysine from octanoyl-[acyl-carrier-protein]
Step 1 of 2: lipoyl(octanoyl) transferase (EC 2.3.1.181). Genes: LY89DRAFT_708994 (A0A194X271)
  octanoyl-[ACP] + L-lysyl-[protein] = N(6)-octanoyl-L-lysyl-[protein] + holo-[ACP] + H(+) [RHEA:17665]
Step 2 of 2: lipoyl synthase (EC 2.8.1.8). Genes: LY89DRAFT_650891 (A0A194X0Z6)
  [[Fe-S] cluster scaffold protein carrying a second [4Fe-4S](2+) cluster] + N(6)-octanoyl-L-lysyl-[protein] + 2 oxidized [2Fe-2S]-[ferredoxin] + 2 S-adenosyl-L-methionine + 4 H(+) = [[Fe-S] cluster scaffold protein] + N(6)-[(R)-dihydrolipoyl]-L-lysyl-[protein] + 4 Fe(3+) + 2 hydrogen sulfide + 2 5'-deoxyadenosine + 2 L-methionine + 2 reduced [2Fe-2S]-[ferredoxin] [RHEA:16585]

Pathway: protein lipoylation via endogenous pathway (protein modification) in Mollisia scopiformis.
